Pathway: Vancomycin resistance - Geobacillus subterraneus
KEGG pathway gsr01502
Organism: Geobacillus subterraneus (Prokaryotes > Bacteria > Bacilli > Geobacillus)
Derived from the reference map by orthology, which does not show that the pathway is active here.
Class: Human Diseases > Drug resistance: antimicrobial

Vancomycin (VCM) is a glycopeptide antibiotic agent that inhibits the synthesis of peptidolgycan in the production of bacterial cell walls. It is active in most Gram-positive bacteria and acts by binding to the D-Ala-D-Ala C-terminus of pentapeptide, thus blocking the addition of subunits to the peptidoglycan backbone. The resistance to VCM was first described among enterococci in the late 1980s in Europe. Subsequently, vancomycin-resistant enteococci (VRE) have been observed in many countries. The genes encoding resistance are carried on plasmids that can tranfer themselves from cell to cell and on tranponsons that can jump from plamids to the chromosome. Up to now, at least six resistance operon types are characterized, namely VanA, VanB, VanC, VanD, VanE and VanG. The VanA and VanB operons are detected on plasmids or in the chromosome, whereas the rest are found in the chromosome. In addition, Streptomyces, which is non-pathogenic, non-glycopeptide-producing actinomycete, also shows high-level resistance to VCM. In Streptomyces, novel genes (vanK and vanJ) are characterized with no counterparts found in the resistance clusters of pathogenic bacteria. The expression of vancomycin resistance pathway is induced by the VanS-VanR two component system, and D-Ala-D-Lac or D-Ala-D-Ser dipsipeptides are formed in place of D-Ala-D-Ala dipeptide. Thus, VCM cannot bind to pentadepsipeptide[D-Lac] or pentadepsipeptide[D-Ser]. The D-Ala-D-Lac variation shows high levels of resistance to VCM, especially in VanA type, wheras the D-Ala-D-Ser variation shows low levels of resistance. The modified pepidoglycan can interact with cross-linking enzymes (PBPs), thus cell wall is successfully formed.

[Genes]
ddl (GS3922_14605): D-alanine--D-alanine ligase [K01921; EC 6.3.2.4]
GS3922_14570: alanine racemase [K01775; EC 5.1.1.1]
GS3922_14600: UDP-N-acetylmuramoyl-tripeptide--D-alanyl-D-alanine ligase [K01929; EC 6.3.2.10]
GS3922_10890: phospho-N-acetylmuramoyl-pentapeptide-transferase [K01000; EC 2.7.8.13]
GS3922_14625: UDP-N-acetylglucosamine--N-acetylmuramyl-(pentapeptide) pyrophosphoryl-undecaprenol N-acetylglucosamine transferase [K02563; EC 2.4.1.227]
GS3922_08670: peptidase M15 [K07260; EC 3.4.17.14]
